Organism: Solanum lycopersicum
Source: MapMan bin assignment (MapMan store resource 539)

Genes assigned to this bin (2):
- LOC101268016 (ubiquitin C-terminal hydrolase 22)
- Solyc07g007640

MapMan bin: RNA biosynthesis > RNA polymerase II-dependent transcription > transcription co-activation > SAGA complex > DUB histone deubiquitinating module > component UBP22
Identifier: 15.3.4.3.2.2
Parent bin: RNA biosynthesis > RNA polymerase II-dependent transcription > transcription co-activation > SAGA complex > DUB histone deubiquitinating module
